A KEGG organism pathway
Organism: Oncorhynchus clarkii lewisi (westslope cutthroat trout) (Eukaryotes > Animals > Fishes > other Teleostei)
Genes are placed on KEGG's reference pathway by orthology. The organism may not use every step.

[Reaction sequence 1]
1) [Protein]-L-serine => (Xyl)1 (Ser)1. UDP-D-xylose + [Protein]-L-serine <=> UDP + G00154 (R05925, EC 2.4.2.26). Catalysed by protein xylosyltransferase: xylt2 (139364943), 139369581, 139405224, 139421429, 139422568, 139424122, 139424509.
2) (Xyl)1 (Ser)1 => (Gal)1 (Xyl)1 (Ser)1. UDP-D-galactose + G00154 <=> UDP + G00155 (R05926, EC 2.4.1.133). Catalysed by xylosylprotein 4-beta-galactosyltransferase: 139366549, 139391149.
3) (Gal)1 (Xyl)1 (Ser)1 => (Gal)2 (Xyl)1 (Ser)1. UDP-D-galactose + G00155 <=> UDP + G00156 (R05927, EC 2.4.1.134). Catalysed by galactosylxylosylprotein 3-beta-galactosyltransferase: 139369926, 139414204.
4) (Gal)2 (Xyl)1 (Ser)1 => (Gal)2 (GlcA)1 (Xyl)1 (Ser)1. UDP-D-glucuronate + G00156 <=> UDP + G00157 (R05928, EC 2.4.1.135). Catalysed by galactosylgalactosylxylosylprotein 3-beta-glucuronosyltransferase 3: b3gat3 (139415839).

[Reaction sequence 2]
1) (Gal)2 (GlcA)1 (Xyl)1 (Ser)1 => (Gal)2 (GalNAc)1 (GlcA)1 (Xyl)1 (Ser)1. UDP-N-acetyl-D-galactosamine + G00157 <=> UDP + G00158 (R05929, EC 2.4.1.174). Catalysed by chondroitin sulfate N-acetylgalactosaminyltransferase 1/2: 139381745, 139389625, 139408887, csgalnact2 (139409439), 139422773.
2) (Gal)2 (GalNAc)1 (GlcA)1 (Xyl)1 (Ser)1 => (Gal)2 (GalNAc)1 (GlcA)2 (Xyl)1 (Ser)1. UDP-D-glucuronate + G00158 <=> UDP + G00159 (R05931, EC 2.4.1.226). Catalysed by chondroitin polymerizing factor: 139380345, 139396914; chondroitin polymerizing factor 2: chpf2 (139367153), 139420477; chondroitin sulfate synthase: 139385080, 139408292, 139411786.
3) (Gal)2 (GalNAc)1 (GlcA)2 (Xyl)1 (Ser)1 => (Gal)2 (GalNAc)2 (GlcA)2 (Xyl)1 (Ser)1. UDP-N-acetyl-D-galactosamine + G00159 <=> UDP + G00160 (R05932, EC 2.4.1.175). Catalysed by chondroitin polymerizing factor: 139380345, 139396914; chondroitin sulfate synthase: 139385080, 139408292, 139411786.

[Further reactions]
- Chondroitin <=> Dermatan (R04104, EC 5.1.3.19). Catalysed by chondroitin-glucuronate 5-epimerase: dselb (139366760), 139377222, 139407044, 139415061.

[Other genes on the map]
- 139367582: carbohydrate sulfotransferase 11-like [K01017; EC 2.8.2.5]
- 139370741: carbohydrate sulfotransferase 11-like [K01017; EC 2.8.2.5]
- 139378610: carbohydrate sulfotransferase 11-like isoform X1 [K01017; EC 2.8.2.5]
- 139393282: carbohydrate sulfotransferase 11 isoform X1 [K01017; EC 2.8.2.5]
- 139413825: carbohydrate sulfotransferase 11-like [K01017; EC 2.8.2.5]
- 139416882: carbohydrate sulfotransferase 11-like [K01017; EC 2.8.2.5]
- 139381510: carbohydrate sulfotransferase 3-like [K01020; EC 2.8.2.17]
- 139401792: carbohydrate sulfotransferase 3-like [K01020; EC 2.8.2.17]
- 139418082: carbohydrate sulfotransferase 3-like [K01020; EC 2.8.2.17]
- 139370115: carbohydrate sulfotransferase 12-like [K04742; EC 2.8.2.5]
- 139400942: carbohydrate sulfotransferase 12-like [K04742; EC 2.8.2.5]
- 139424293: carbohydrate sulfotransferase 12-like [K04742; EC 2.8.2.5]
- chst7 (139414580): carbohydrate sulfotransferase 7 [K04743; EC 2.8.2.17]
- chst14 (139406706): carbohydrate sulfotransferase 14 [K08105; EC 2.8.2.35]
- 139381533: carbohydrate sulfotransferase 15-like isoform X1 [K08106; EC 2.8.2.33]
- chst15b (139381703): carbohydrate sulfotransferase 15 [K08106; EC 2.8.2.33]
- 139411962: carbohydrate sulfotransferase 15-like isoform X1 [K08106; EC 2.8.2.33]

The pathway described above: Glycosaminoglycan biosynthesis - chondroitin sulfate / dermatan sulfate - Oncorhynchus clarkii lewisi (westslope cutthroat trout)
KEGG pathway ocla00532
Class: Metabolism > Glycan biosynthesis and metabolism

[Modules complete in this genome]
- Glycosaminoglycan biosynthesis, linkage tetrasaccharide (M00057)
- Glycosaminoglycan biosynthesis, chondroitin sulfate backbone (M00058)
